Glycerophospholipid metabolism - Actinomadura sp. WMMB 499
KEGG pathway actw00564
Organism: Actinomadura sp. WMMB 499 (Prokaryotes > Bacteria > Actinomycetota > Actinomadura)
Projected from a reference pathway through KEGG orthologs, so not all of it need apply to this organism.
Class: Metabolism > Lipid metabolism

## Reactions
- Phosphatidate => CDP-diacylglycerol. CTP + Phosphatidate <=> Diphosphate + CDP-diacylglycerol (R01799, EC 2.7.7.41). Catalysed by phosphatidate cytidylyltransferase: F7P10_34425.
- sn-Glycero-3-phosphocholine => sn-Glycerol 3-phosphate + Choline. sn-Glycero-3-phosphocholine + H2O <=> Choline + sn-Glycerol 3-phosphate (R01030, EC 3.1.4.46). Catalysed by glycerophosphoryl diester phosphodiesterase: F7P10_00330, F7P10_11815, F7P10_12095, F7P10_15525, F7P10_24060, F7P10_31535, F7P10_35190.
- sn-Glycerol 3-phosphate <=> Glycerone phosphate. sn-Glycerol 3-phosphate + NAD+ <=> Glycerone phosphate + NADH + H+ (R00842, EC 1.1.1.94). Catalysed by glycerol-3-phosphate dehydrogenase (NAD(P)+): F7P10_33675.
- 1-Acyl-sn-glycerol 3-phosphate => Phosphatidate. Phosphatidate + CoA <=> 1-Acyl-sn-glycerol 3-phosphate + Acyl-CoA (R02241, EC 2.3.1.51). Catalysed by 1-acyl-sn-glycerol-3-phosphate acyltransferase: F7P10_04440, F7P10_18565, F7P10_36430.
- Glycerone phosphate => sn-Glycerol 1-phosphate. sn-Glycerol 1-phosphate + NAD+ <=> Glycerone phosphate + NADH + H+ (R05679, EC 1.1.1.261). Catalysed by glycerol-1-phosphate dehydrogenase [NAD(P)+]: F7P10_12075.
- Glycerone phosphate => sn-Glycerol 1-phosphate. sn-Glycerol 1-phosphate + NADP+ <=> Glycerone phosphate + NADPH + H+ (R05680, EC 1.1.1.261). Catalysed by glycerol-1-phosphate dehydrogenase [NAD(P)+]: F7P10_12075.
- sn-Glycerol 3-phosphate <=> Glycerone phosphate. sn-Glycerol 3-phosphate + NADP+ <=> Glycerone phosphate + NADPH + H+ (R00844, EC 1.1.1.94). Catalysed by glycerol-3-phosphate dehydrogenase (NAD(P)+): F7P10_33675.
- sn-Glycerol 3-phosphate <=> Glycerone phosphate. sn-Glycerol 3-phosphate + FAD <=> Glycerone phosphate + FADH2 (R00848, EC 1.1.5.3). Catalysed by glycerol-3-phosphate dehydrogenase: F7P10_05280, F7P10_25450, F7P10_33570.
- sn-Glycero-3-phosphoethanolamine => Ethanolamine + sn-Glycerol 3-phosphate. sn-Glycero-3-phosphoethanolamine + H2O <=> Ethanolamine + sn-Glycerol 3-phosphate (R01470, EC 3.1.4.46). Catalysed by glycerophosphoryl diester phosphodiesterase: F7P10_00330, F7P10_11815, F7P10_12095, F7P10_15525, F7P10_24060, F7P10_31535, F7P10_35190.
- CDP-diacylglycerol => Phosphatidylglycerophosphate. CDP-diacylglycerol + sn-Glycerol 3-phosphate <=> CMP + Phosphatidylglycerophosphate (R01801, EC 2.7.8.5). Catalysed by CDP-diacylglycerol---glycerol-3-phosphate 3-phosphatidyltransferase: F7P10_35060.
- CDP-diacylglycerol + Phosphatidylglycerol => Cardiolipin. Phosphatidylglycerol + CDP-diacylglycerol <=> Cardiolipin + CMP (R02030, EC 2.7.8.41). Catalysed by cardiolipin synthase (CMP-forming): F7P10_41440.
- Phosphatidylglycerol => Cardiolipin. 2 Phosphatidylglycerol <=> Cardiolipin + Glycerol (R07390, EC 2.7.8.-). Catalysed by cardiolipin synthase A/B: F7P10_28460.
